Pathway: Tryptophan metabolism - Pteropus alecto (black flying fox)
KEGG pathway pale00380
Organism: Pteropus alecto (black flying fox) (Eukaryotes > Animals > Mammals > Chiroptera)
The steps and any description are KEGG's general ones. This genome's genes are matched to them by orthology.
Class: Metabolism > Amino acid metabolism

[Tryptophan metabolism, tryptophan => kynurenine => 2-aminomuconate (module M00038, complete in this genome)]
1) L-Tryptophan => L-Formylkynurenine. L-Tryptophan + Oxygen <=> L-Formylkynurenine (R00678, EC 1.13.11.11, 1.13.11.52). Catalysed by tryptophan 2,3-dioxygenase: TDO2 (102890428); indoleamine 2,3-dioxygenase: IDO2 (102878670), IDO1 (102896453).
2) L-Formylkynurenine => L-Kynurenine. L-Formylkynurenine + H2O <=> Formate + L-Kynurenine (R01959, EC 3.5.1.9). Catalysed by arylformamidase: AFMID (102896867).
3) L-Kynurenine => 3-Hydroxy-L-kynurenine. L-Kynurenine + Oxygen + NADPH + H+ <=> 3-Hydroxy-L-kynurenine + NADP+ + H2O (R01960, EC 1.14.13.9). Catalysed by kynurenine 3-monooxygenase: KMO (102881603).
4) 3-Hydroxy-L-kynurenine => 3-Hydroxyanthranilate. 3-Hydroxy-L-kynurenine + H2O <=> 3-Hydroxyanthranilate + L-Alanine (R02668, EC 3.7.1.3). Catalysed by kynureninase: KYNU (102890266).
5) 3-Hydroxyanthranilate => 2-Amino-3-carboxymuconate semialdehyde. 3-Hydroxyanthranilate + Oxygen <=> 2-Amino-3-carboxymuconate semialdehyde (R02665, EC 1.13.11.6). Catalysed by 3-hydroxyanthranilate 3,4-dioxygenase: HAAO (102895649).
6) 2-Amino-3-carboxymuconate semialdehyde => 2-Aminomuconate semialdehyde. 2-Amino-3-carboxymuconate semialdehyde <=> 2-Aminomuconate semialdehyde + CO2 (R04323, EC 4.1.1.45). Catalysed by aminocarboxymuconate-semialdehyde decarboxylase: ACMSD (102885033).
7) 2-Aminomuconate semialdehyde => 2-Aminomuconate. 2-Aminomuconate semialdehyde + NAD+ + H2O <=> 2-Aminomuconate + H+ + NADH (R03889, EC 1.2.1.32). Catalysed by aminomuconate-semialdehyde dehydrogenase: ALDH8A1 (102880863).

[Melatonin biosynthesis, animals, tryptophan => serotonin => melatonin (module M00037, complete in this genome)]
1) L-Tryptophan => 5-Hydroxy-L-tryptophan. Tetrahydrobiopterin + L-Tryptophan + Oxygen <=> 5-Hydroxy-L-tryptophan + Dihydrobiopterin + H2O (R01814, EC 1.14.16.4). Catalysed by tryptophan 5-monooxygenase: TPH1 (102882683), TPH2 (102891331).
2) 5-Hydroxy-L-tryptophan => Serotonin. 5-Hydroxy-L-tryptophan <=> Serotonin + CO2 (R02701, EC 4.1.1.28). Catalysed by aromatic-L-amino-acid/L-tryptophan decarboxylase: DDC (102893985).
3) Serotonin => N-Acetylserotonin. Acetyl-CoA + Serotonin <=> CoA + N-Acetylserotonin (R02911, EC 2.3.1.87). Catalysed by arylalkylamine N-acetyltransferase: AANAT (102898841).
4) N-Acetylserotonin => Melatonin. S-Adenosyl-L-methionine + N-Acetylserotonin <=> S-Adenosyl-L-homocysteine + Melatonin (R03130, EC 2.1.1.4). Catalysed by acetylserotonin O-methyltransferase: ASMT (102895851).

[Further reactions]
L-Tryptophan => Tryptamine. L-Tryptophan <=> Tryptamine + CO2 (R00685, EC 4.1.1.105, 4.1.1.28). Catalysed by aromatic-L-amino-acid/L-tryptophan decarboxylase: DDC.
3-Hydroxyanthranilate => Cinnavalininate. 2 3-Hydroxyanthranilate + 4 Oxygen <=> Cinnavalininate + 2 Superoxide + 2 Hydrogen peroxide + 2 H+ (R02670, EC 1.11.1.6). Catalysed by catalase: CAT (102883290).
Indole-3-acetaldehyde => Indole-3-acetate. Indole-3-acetaldehyde + NAD+ + H2O <=> Indole-3-acetate + NADH + H+ (R02678, EC 1.2.1.3). Catalysed by aldehyde dehydrogenase (NAD+): ALDH2 (102881703), ALDH16A1 (102881757), ALDH1B1 (102884824), ALDH3A2 (102896089); aldehyde dehydrogenase family 9 member A1: ALDH9A1 (102890956); aldehyde dehydrogenase family 7 member A1: ALDH7A1 (102880590).
L-Tryptophan => Indolepyruvate. L-Tryptophan + H2O + Oxygen <=> Indolepyruvate + Ammonia + Hydrogen peroxide (R00677, EC 1.4.3.2). Catalysed by L-amino-acid oxidase: 102888858, IL4I1 (102897392).
L-Formylkynurenine => Formylanthranilate. L-Formylkynurenine + H2O <=> Formylanthranilate + L-Alanine (R03936, EC 3.7.1.3). Catalysed by kynureninase: KYNU.
Formylanthranilate => Anthranilate. Formylanthranilate + H2O <=> Formate + Anthranilate (R00988, EC 3.5.1.9). Catalysed by arylformamidase: AFMID.
L-Kynurenine => Anthranilate. L-Kynurenine + H2O <=> Anthranilate + L-Alanine (R00987, EC 3.7.1.3). Catalysed by kynureninase: KYNU.
L-Kynurenine => 4-(2-Aminophenyl)-2,4-dioxobutanoate. L-Kynurenine + 2-Oxoglutarate <=> 4-(2-Aminophenyl)-2,4-dioxobutanoate + L-Glutamate (R01956, EC 2.6.1.7). Catalysed by kynurenine---oxoglutarate transaminase / cysteine-S-conjugate beta-lyase / glutamine---phenylpyruvate transaminase: KYAT3 (102885606), KYAT1 (102890346); kynurenine/2-aminoadipate aminotransferase: AADAT (102886879).
3-Hydroxy-L-kynurenine => 4-(2-Amino-3-hydroxyphenyl)-2,4-dioxobutanoate. 3-Hydroxy-L-kynurenine + 2-Oxoglutarate <=> 4-(2-Amino-3-hydroxyphenyl)-2,4-dioxobutanoate + L-Glutamate (R04171, EC 2.6.1.7). Catalysed by kynurenine---oxoglutarate transaminase / cysteine-S-conjugate beta-lyase / glutamine---phenylpyruvate transaminase: KYAT3, KYAT1; kynurenine/2-aminoadipate aminotransferase: AADAT.
3-Hydroxykynurenamine => 4,8-Dihydroxyquinoline. 3-Hydroxykynurenamine + Oxygen <=> 4,8-Dihydroxyquinoline + Ammonia + Hydrogen peroxide (R04907, EC 1.4.3.4). Catalysed by monoamine oxidase: MAOA (102878757), MAOB (102879012).
2-Oxoadipate => Glutaryl-CoA. 2-Oxoadipate + CoA + NAD+ <=> Glutaryl-CoA + CO2 + NADH + H+ (R01933, EC 1.2.1.-). Catalysed by dihydrolipoyl dehydrogenase: DLD (102881871); 2-oxoglutarate dehydrogenase E2 component (dihydrolipoamide succinyltransferase): DLST (102889294); 2-oxoadipate dehydrogenase E1 component: DHTKD1 (102895062).
Glutaryl-CoA => Crotonoyl-CoA. Glutaryl-CoA + Electron-transferring flavoprotein <=> Crotonoyl-CoA + Reduced electron-transferring flavoprotein + CO2 (R02488, EC 1.3.8.6). Catalysed by glutaryl-CoA dehydrogenase: GCDH (102881309).
Crotonoyl-CoA => (S)-3-Hydroxybutanoyl-CoA. (S)-3-Hydroxybutanoyl-CoA <=> Crotonoyl-CoA + H2O (R03026, EC 4.2.1.17). Catalysed by enoyl-CoA hydratase: ECHS1 (102884409); enoyl-CoA hydratase / 3-hydroxyacyl-CoA dehydrogenase / 3,2-trans-enoyl-CoA isomerase: EHHADH (102880064); enoyl-CoA hydratase / long-chain 3-hydroxyacyl-CoA dehydrogenase: HADHA (102889313).
(S)-3-Hydroxybutanoyl-CoA => Acetoacetyl-CoA. (S)-3-Hydroxybutanoyl-CoA + NAD+ <=> Acetoacetyl-CoA + NADH + H+ (R01975, EC 1.1.1.35). Catalysed by 3-hydroxyacyl-CoA dehydrogenase: HADH (102886680); enoyl-CoA hydratase / 3-hydroxyacyl-CoA dehydrogenase / 3,2-trans-enoyl-CoA isomerase: EHHADH.
Acetoacetyl-CoA => Acetyl-CoA. 2 Acetyl-CoA <=> CoA + Acetoacetyl-CoA (R00238, EC 2.3.1.9). Catalysed by acetyl-CoA C-acetyltransferase: ACAT2 (102878240), ACAT1 (102898094).
5-Hydroxy-L-tryptophan => 5-Hydroxy-N-formylkynurenine. 5-Hydroxy-L-tryptophan + Oxygen <=> 5-Hydroxy-N-formylkynurenine (R02702, EC 1.13.11.52). Catalysed by indoleamine 2,3-dioxygenase: IDO2, IDO1.
5-Hydroxy-N-formylkynurenine => 5-Hydroxykynurenine. 5-Hydroxy-N-formylkynurenine + H2O <=> 5-Hydroxykynurenine + Formate (R04911, EC 3.5.1.9). Catalysed by arylformamidase: AFMID.
5-Hydroxykynurenine => 5-Hydroxykynurenamine. 5-Hydroxykynurenamine + CO2 <=> 5-Hydroxykynurenine (R04909, EC 4.1.1.28). Catalysed by aromatic-L-amino-acid/L-tryptophan decarboxylase: DDC.
5-Hydroxykynurenamine => 4,6-Dihydroxyquinoline. 5-Hydroxykynurenamine + H2O + Oxygen <=> 4,6-Dihydroxyquinoline + Ammonia + Hydrogen peroxide + H2O (R04908, EC 1.4.3.4). Catalysed by monoamine oxidase: MAOA, MAOB.
Serotonin => 5-Hydroxyindoleacetaldehyde. Serotonin + H2O + Oxygen <=> 5-Hydroxyindoleacetaldehyde + Ammonia + Hydrogen peroxide (R02908, EC 1.4.3.4). Catalysed by monoamine oxidase: MAOA, MAOB.
5-Hydroxyindoleacetaldehyde => 5-Hydroxyindoleacetate. 5-Hydroxyindoleacetaldehyde + NAD+ + H2O <=> 5-Hydroxyindoleacetate + H+ + NADH (R04903, EC 1.2.1.3). Catalysed by aldehyde dehydrogenase (NAD+): ALDH2, ALDH16A1, ALDH1B1, ALDH3A2; aldehyde dehydrogenase family 9 member A1: ALDH9A1; aldehyde dehydrogenase family 7 member A1: ALDH7A1.
5-Hydroxyindoleacetate => 5-Methoxyindoleacetate. S-Adenosyl-L-methionine + 5-Hydroxyindoleacetate <=> S-Adenosyl-L-homocysteine + 5-Methoxyindoleacetate (R04905, EC 2.1.1.4). Catalysed by acetylserotonin O-methyltransferase: ASMT.
5-Hydroxyindoleacetaldehyde => 5-Hydroxyindoleacetate. 5-Hydroxyindoleacetaldehyde + Oxygen + H2O <=> 5-Hydroxyindoleacetate + Hydrogen peroxide (R04904, EC 1.2.3.1). Catalysed by aldehyde oxidase: 102879869, 102895358.
Serotonin => Formyl-5-hydroxykynurenamine. Serotonin + Oxygen <=> Formyl-5-hydroxykynurenamine (R02909, EC 1.13.11.52). Catalysed by indoleamine 2,3-dioxygenase: IDO2, IDO1.
Melatonin => Formyl-N-acetyl-5-methoxykynurenamine. Melatonin + Oxygen <=> Formyl-N-acetyl-5-methoxykynurenamine (R03628, EC 1.13.11.52). Catalysed by indoleamine 2,3-dioxygenase: IDO2, IDO1.
Melatonin => 6-Hydroxymelatonin. Melatonin + [Reduced NADPH---hemoprotein reductase] + Oxygen <=> 6-Hydroxymelatonin + [Oxidized NADPH---hemoprotein reductase] + H2O (R03629, EC 1.14.14.1). Catalysed by cytochrome P450 family 1 subfamily A1: 102892046; cytochrome P450 family 1 subfamily B1: 102885732.
Tryptamine => Indole-3-acetaldehyde. Tryptamine + H2O + Oxygen <=> Indole-3-acetaldehyde + Ammonia + Hydrogen peroxide (R02173, EC 1.4.3.22, 1.4.3.4). Catalysed by monoamine oxidase: MAOA, MAOB; diamine oxidase: AOC1 (102880369).

[Modules complete in this genome]
Melatonin biosynthesis, animals, tryptophan => serotonin => melatonin (M00037)
Tryptophan metabolism, tryptophan => kynurenine => 2-aminomuconate (M00038)
NAD biosynthesis, tryptophan => quinolinate => NAD (M00912)
